Organism: Mus musculus (translated from human by orthology)
Evidence: text mining, prediction, high-throughput screens or automatic expansion of pathway diagrams; not curated as such by hand

Text-mined or predicted regulation:
Hif1a (Hypoxia-inducible factor 1-alpha) regulates transcription of [this gene product] [HTRIdb, PAZAR, DoRothEA confidence D; PMID 19828020]
Transcription factors without a cited paper, each regulates transcription of [this gene product]: Ctcf, E2f1, Egr1, Ets1, Gata3, Spi1, Stat1 [PAZAR, DoRothEA confidence D]; Rad21 [ENCODE-proximal]

Target: Gpr61
Identifier: Q8C010
Protein name: G protein-coupled receptor 61